Riboflavin metabolism in Saccharopolyspora jiangxiensis CGMCC 4 3529
Subsystem of EMBL GEMs Saccharopolyspora jiangxiensis CGMCC 4 3529, a genome-scale metabolic model of Saccharopolyspora jiangxiensis CGMCC 4 3529. It holds 3 reactions and 3 genes.
The model file names no subsystems; reactions are grouped by the subsystem or pathway that their identifiers have in BiGG, VMH, KEGG or MetaCyc, so a group may be only a fragment of its pathway.

reaction | equation | compartment | EC | gene rule | PMID
ACP1_FMN: ACP1 FMN | FMN + H2O -> Phosphate + Riboflavin | cytosol | 3.1.3.2 | WP_093354899.1 | -
GTPCII: GTP cyclohydrolase II | GTP + 3 H2O -> Formate + 2 H+ + Diphosphate + 2 5 Diamino 6 hydroxy 4 5 phosphoribosylamino pyrimidine | cytosol | - | WP_093155436.1 | -
DHPPDA: Diaminohydroxyphosphoribosylaminopyrimidine deaminase | H+ + H2O + 2 5 Diamino 6 hydroxy 4 5 phosphoribosylamino pyrimidine -> 5-Amino-6-(5'-phosphoribosylamino)uracil + Ammonium | cytosol | - | WP_093345850.1 | -

Genes: WP_093354899.1, WP_093345850.1, WP_093155436.1